Organism: Brachypodium distachyon
Source: MapMan bin assignment (PLAZA 5.0)

Genes assigned to this bin (1):
- LOC100827679 (histidinol-phosphate aminotransferase, chloroplastic)

MapMan bin: Amino acid metabolism > biosynthesis > glutamate family > histidine > histidinol-phosphate aminotransferase
Identifier: 4.1.1.2.7
Parent bin: Amino acid metabolism > biosynthesis > glutamate family > histidine
